Organism: Saliniradius amylolyticus. Proteins placed by automatic annotation (unreviewed entries).

Member: enoyl-[acyl-carrier-protein] reductase (NADH) (EC 1.3.1.9); trans-2-enoyl-CoA reductase (NAD(+)) (EC 1.3.1.44). Genes: fabV (HMF8227_00458, A0A2S2DZX9)
  a 2,3-saturated acyl-[ACP] + NAD(+) = a (2E)-enoyl-[ACP] + NADH + H(+) [RHEA:10240]
  a 2,3-saturated acyl-CoA + NAD(+) = a (2E)-enoyl-CoA + NADH + H(+) [RHEA:18177]
Member: beta-ketoacyl-[acyl-carrier-protein] synthase III (EC 2.3.1.180). Genes: fabH (HMF8227_01552, A0A2S2E2Z1)
  malonyl-[ACP] + acetyl-CoA + H(+) = 3-oxobutanoyl-[ACP] + CO2 + CoA [RHEA:12080]
Member: 3-hydroxyacyl-[acyl-carrier-protein] dehydratase (EC 4.2.1.59); trans-2-decenoyl-[acyl-carrier-protein] isomerase (EC 5.3.3.14). Genes: fabA (HMF8227_01430, A0A2S2E2M9)
  a (3R)-hydroxyacyl-[ACP] = a (2E)-enoyl-[ACP] + H2O [RHEA:13097]
  (3R)-hydroxydecanoyl-[ACP] = (2E)-decenoyl-[ACP] + H2O [RHEA:41860]
  (2E)-decenoyl-[ACP] = (3Z)-decenoyl-[ACP] [RHEA:23568]
Member: 3-oxoacyl-[acyl-carrier-protein] reductase (EC 1.1.1.100). Genes: fabG (HMF8227_01550, A0A2S2E309)
  a (3R)-hydroxyacyl-[ACP] + NADP(+) = a 3-oxoacyl-[ACP] + NADPH + H(+) [RHEA:17397]
Member: beta-ketoacyl-[acyl-carrier-protein] synthase I (EC 2.3.1.41). Genes: fabB (HMF8227_01957, A0A2S2E637)
  a fatty acyl-[ACP] + malonyl-[ACP] + H(+) = a 3-oxoacyl-[ACP] + holo-[ACP] + CO2 [RHEA:22836]
  (3Z)-decenoyl-[ACP] + malonyl-[ACP] + H(+) = 3-oxo-(5Z)-dodecenoyl-[ACP] + holo-[ACP] + CO2 [RHEA:54940]
Member: beta-ketoacyl-[acyl-carrier-protein] synthase I (EC 2.3.1.41); beta-ketoacyl-[acyl-carrier-protein] synthase II (EC 2.3.1.179). Genes: fabF (HMF8227_01548, A0A2S2E3C5)
  a fatty acyl-[ACP] + malonyl-[ACP] + H(+) = a 3-oxoacyl-[ACP] + holo-[ACP] + CO2 [RHEA:22836]
  (9Z)-hexadecenoyl-[ACP] + malonyl-[ACP] + H(+) = 3-oxo-(11Z)-octadecenoyl-[ACP] + holo-[ACP] + CO2 [RHEA:55040]
Other members. Genes: acpP (HMF8227_01549, A0A2S2E306), HMF8227_02846 (A0A2S2E6L3)

Pathway: fatty acid biosynthesis (lipid metabolism) in Saliniradius amylolyticus.
